5-aminoimidazole ribonucleotide biosynthesis I

Organism: Calotropis gigantea
Source: CgiganteaCyc enzyme list, placed on PMN pathways by enzyme name (computationally predicted pathway/genome database)

Reaction steps:
1. 5-phospho-α-D-ribose 1-diphosphate + L-glutamine + H2O => 5-phospho-β-D-ribosylamine + diphosphate + L-glutamate (EC 2.4.2.14; PRPPAMIDOTRANS-RXN)
   enzyme: amidophosphoribosyltransferase, encoded by CAL_G013522
2. 5-phospho-β-D-ribosylamine + ATP + glycine => H+ + ADP + phosphate + N1-(5-phospho-β-D-ribosyl)glycinamide (EC 6.3.4.13; GLYRIBONUCSYN-RXN)
   no enzyme is linked to this step in the database
3. an N10-formyltetrahydrofolate + N1-(5-phospho-β-D-ribosyl)glycinamide => a tetrahydrofolate + N2-formyl-N1-(5-phospho-β-D-ribosyl)glycinamide + H+ (EC 2.1.2.2; GART-RXN)
   enzyme: phosphoribosylglycinamide formyltransferase, encoded by CAL_G002981
4. ATP + N2-formyl-N1-(5-phospho-β-D-ribosyl)glycinamide + L-glutamine + H2O => H+ + L-glutamate + ADP + phosphate + 2-(formamido)-N1-(5-phospho-β-D-ribosyl)acetamidine (EC 6.3.5.3; FGAMSYN-RXN)
   enzyme: phosphoribosylformylglycinamide synthetase, encoded by CAL_G008143
5. ATP + 2-(formamido)-N1-(5-phospho-β-D-ribosyl)acetamidine => H+ + ADP + phosphate + 5-amino-1-(5-phospho-β-D-ribosyl)imidazole (EC 6.3.3.1; AIRS-RXN)
   enzyme: phosphoribosylformylglycinamide cyclo-ligase, encoded by CAL_G016184

Genes (4): CAL_G013522, CAL_G002981, CAL_G008143, CAL_G016184

Identifier: PWY-6121
Pathway class: 5-Aminoimidazole Ribonucleotide Biosynthesis
Part of: superpathway of purine nucleotides de novo biosynthesis I
Linked pathways: glycine -> glycine biosynthesis I; 5-amino-1-(5-phospho-β-D-ribosyl)imidazole -> inosine-5'-phosphate biosynthesis I
Evidence in the reference record: experimental

Summary (from the reference record of this pathway):
5-amino-1-(5-phospho-β-D-ribosyl)imidazole (AIR) is a key intermediate in the biosynthesis of purine nocleotides and thiamine. It is synthesized from 5-phospho-α-D-ribose 1-diphosphate (PRPP) in 5 steps, catalyzed by the enzymes amidophosphoribosyl transferase, phosphoribosylamine-glycine ligase, phosphoribosylglycinamide formyltransferase, phosphoribosylformylglycinamide synthetase and phosphoribosylformylglycinamide cyclo-ligase. The pathway is highly conserved among organisms, but its regulation and the organization of the genes encoding the enzymes vary. Regulation of the pathway has been well studied in microbes such as Escherichia coli, Bacillus subtilis and Saccharomyces cerevisiae, but little is known about its regulation in higher eukaryotes [PMID 8938402]. Some organisms, such as the mycoplasmas, do not biosynthesize purine and pyrimidine bases de novo and must rely on salvage pathways [PMID 11737647].
